Organism: Cucumis sativus
Source: MapMan bin assignment (MapMan store resource 536)

Catalytic component CRD1 (1):
csav3_4g031720

Scaffolding component LCAA (1):
csav3_6g013260

MapMan bin: Coenzyme metabolism > chlorophyll metabolism > chlorophyll biosynthesis > Mg-protoporphyrin IX monomethylester cyclase complex
Identifier: 7.13.1.3
Parent bin: Coenzyme metabolism > chlorophyll metabolism > chlorophyll biosynthesis
Child terms with annotated genes: Coenzyme metabolism > chlorophyll metabolism > chlorophyll biosynthesis > Mg-protoporphyrin IX monomethylester cyclase complex > catalytic component CRD1 (1); Coenzyme metabolism > chlorophyll metabolism > chlorophyll biosynthesis > Mg-protoporphyrin IX monomethylester cyclase complex > scaffolding component LCAA (1)
